Organism: Anaerosporomusa subterranea. Proteins placed by automatic annotation (unreviewed entries).

Sub-pathway: XMP from IMP
Step 1 of 1: IMP dehydrogenase (EC 1.1.1.205). Genes: guaB (AXX12_03190, A0A154BTA3)
  IMP + NAD(+) + H2O = XMP + NADH + H(+) [RHEA:11708]

Pathway: XMP biosynthesis via de novo pathway (purine metabolism) in Anaerosporomusa subterranea.
